Organism: Danionella cerebrum. Proteins placed by automatic annotation (unreviewed entries).

Sub-pathway: L-glutamate 5-semialdehyde from L-glutamate
Step 2 of 2: glutamate-5-semialdehyde dehydrogenase (EC 1.2.1.41); glutamate 5-kinase (EC 2.7.2.11). Genes: DNTS_016107 (A0A553Q675)
  L-glutamate 5-semialdehyde + phosphate + NADP(+) = L-glutamyl 5-phosphate + NADPH + H(+) [RHEA:19541]
  L-glutamate + ATP = L-glutamyl 5-phosphate + ADP [RHEA:14877]

Sub-pathway: L-glutamate 5-semialdehyde from L-ornithine
Step 1 of 1: ornithine aminotransferase (EC 2.6.1.13). Genes: DNTS_004312 (A0A553N1U0)
  a 2-oxocarboxylate + L-ornithine = L-glutamate 5-semialdehyde + an L-alpha-amino acid [RHEA:13877]
  L-ornithine + 2-oxoglutarate = L-glutamate 5-semialdehyde + L-glutamate [RHEA:25160]

Sub-pathway: L-proline from L-glutamate 5-semialdehyde
Step 1 of 1: pyrroline-5-carboxylate reductase (EC 1.5.1.2). Genes: DNTS_032297 (A0A553QGD4), DNTS_020289 (A0A553RMS0), DNTS_029779 (A0A553RNT0)
  L-proline + NAD(+) = (S)-1-pyrroline-5-carboxylate + NADH + 2 H(+) [RHEA:14105]
  L-proline + NADP(+) = (S)-1-pyrroline-5-carboxylate + NADPH + 2 H(+) [RHEA:14109]
Step 1 of 1: pyrroline-5-carboxylate reductase (EC 1.5.1.2). Genes: DNTS_032297 (A0A553QGD6), DNTS_006745 (A0A553QZA5), DNTS_029779 (A0A553RNT5)
  L-proline + NADP(+) = (S)-1-pyrroline-5-carboxylate + NADPH + 2 H(+) [RHEA:14109]
  L-proline + NAD(+) = (S)-1-pyrroline-5-carboxylate + NADH + 2 H(+) [RHEA:14105]

Pathway: L-proline biosynthesis (amino-acid biosynthesis) in Danionella cerebrum.
